A KEGG organism pathway
Organism: Serratia proteamaculans (Prokaryotes > Bacteria > Enterobacteria > Serratia)
Projected from a reference pathway through KEGG orthologs, so not all of it need apply to this organism.

[Genes]
Spro_0161: undecaprenyl-phosphate alpha-N-acetylglucosaminyl 1-phosphatetransferase [K02851; EC 2.7.8.33, 2.7.8.35]
Spro_1602: undecaprenyl-phosphate alpha-N-acetylglucosaminyl 1-phosphatetransferase [K02851; EC 2.7.8.33, 2.7.8.35]
Spro_2895: undecaprenyl-phosphate alpha-N-acetylglucosaminyl 1-phosphatetransferase [K02851; EC 2.7.8.33, 2.7.8.35]

The pathway described above: O-Antigen repeat unit biosynthesis - Serratia proteamaculans
KEGG pathway spe00542
Class: Metabolism > Glycan biosynthesis and metabolism
